Pathway: Lysine degradation - Phaeobacter gallaeciensis DSM 26640
KEGG pathway pgd00310
Organism: Phaeobacter gallaeciensis DSM 26640 (Prokaryotes > Bacteria > Alphaproteobacteria > Phaeobacter)
Genes are placed on KEGG's reference pathway by orthology. The organism may not use every step.
Class: Metabolism > Amino acid metabolism

## Reactions
5-Oxopentanoate <=> Glutarate. 5-Oxopentanoate + NAD+ + H2O <=> Glutarate + NADH + H+ (R02401, EC 1.2.1.20). Catalysed by succinate-semialdehyde dehydrogenase / glutarate-semialdehyde dehydrogenase: Gal_00466, Gal_03777, Gal_04319, Gal_04128.
Glutarate => Glutaryl-CoA. Glutarate + Succinyl-CoA <=> Glutaryl-CoA + Succinate (R13035, EC 2.8.3.-). Catalysed by glutaryl-CoA transferase: Gal_00640.
Glutaryl-CoA => Crotonoyl-CoA. Glutaryl-CoA + Electron-transferring flavoprotein <=> Crotonoyl-CoA + Reduced electron-transferring flavoprotein + CO2 (R02488, EC 1.3.8.6). Catalysed by glutaryl-CoA dehydrogenase: Gal_01830.
Crotonoyl-CoA => (S)-3-Hydroxybutanoyl-CoA. (S)-3-Hydroxybutanoyl-CoA <=> Crotonoyl-CoA + H2O (R03026, EC 4.2.1.17). Catalysed by 3-hydroxyacyl-CoA dehydrogenase / enoyl-CoA hydratase / 3-hydroxybutyryl-CoA epimerase: Gal_02203.
(S)-3-Hydroxybutanoyl-CoA <=> Acetoacetyl-CoA. (S)-3-Hydroxybutanoyl-CoA + NAD+ <=> Acetoacetyl-CoA + NADH + H+ (R01975, EC 1.1.1.35). Catalysed by 3-hydroxyacyl-CoA dehydrogenase / enoyl-CoA hydratase / 3-hydroxybutyryl-CoA epimerase: Gal_02203.
Acetoacetyl-CoA => Acetyl-CoA. 2 Acetyl-CoA <=> CoA + Acetoacetyl-CoA (R00238, EC 2.3.1.16, 2.3.1.9). Catalysed by acetyl-CoA C-acetyltransferase: Gal_03162, Gal_02202, Gal_03502, Gal_03377, Gal_03090.
L-Pipecolate => (S)-2,3,4,5-Tetrahydropyridine-2-carboxylate. (S)-2,3,4,5-Tetrahydropyridine-2-carboxylate <=> L-Pipecolate (R08414). Catalysed by L-pipecolate oxidase: Gal_03940.
[Dihydrolipoyllysine-residue succinyltransferase] S-glutaryldihydrolipoyllysine => Glutaryl-CoA. Glutaryl-CoA + Enzyme N6-(dihydrolipoyl)lysine <=> CoA + [Dihydrolipoyllysine-residue succinyltransferase] S-glutaryldihydrolipoyllysine (R02571, EC 2.3.1.61). Catalysed by 2-oxoglutarate dehydrogenase E2 component (dihydrolipoamide succinyltransferase): Gal_03144.
Enzyme N6-(dihydrolipoyl)lysine => Enzyme N6-(lipoyl)lysine. Enzyme N6-(dihydrolipoyl)lysine + NAD+ <=> Enzyme N6-(lipoyl)lysine + NADH + H+ (R07618, EC 1.8.1.4). Catalysed by dihydrolipoyl dehydrogenase: Gal_01585, Gal_03147, Gal_04321, Gal_04257.
L-Lysine => N6-(L-1,3-Dicarboxypropyl)-L-lysine. N6-(L-1,3-Dicarboxypropyl)-L-lysine + NAD+ + H2O <=> L-Lysine + 2-Oxoglutarate + NADH + H+ (R00715, EC 1.5.1.7). Catalysed by saccharopine dehydrogenase (NAD+, L-lysine forming): Gal_03330.
D-Lysine <=> 6-Amino-2-oxohexanoate. D-Lysine + 2-Oxo acid <=> 6-Amino-2-oxohexanoate + D-Amino acid (R02851, EC 2.6.1.21). Catalysed by D-alanine transaminase: Gal_00373.
4-Trimethylammoniobutanal => 4-Trimethylammoniobutanoate. 4-Trimethylammoniobutanal + NAD+ + H2O <=> 4-Trimethylammoniobutanoate + NADH + H+ (R03283, EC 1.2.1.3). Catalysed by aldehyde dehydrogenase (NAD+): Gal_00036, Gal_03746, Gal_04271, Gal_03362, Gal_03341, Gal_03874.
4-Trimethylammoniobutanoate => Carnitine. 4-Trimethylammoniobutanoate + 2-Oxoglutarate + Oxygen <=> Carnitine + Succinate + CO2 (R02397, EC 1.14.11.1). Catalysed by gamma-butyrobetaine dioxygenase: Gal_00639.
